# Alanine, aspartate and glutamate metabolism - Fusobacterium mortiferum
KEGG pathway fmo00250
Organism: Fusobacterium mortiferum (Prokaryotes > Bacteria > Fusobacteriota > Fusobacterium)
The steps and any description are KEGG's general ones. This genome's genes are matched to them by orthology.
Class: Metabolism > Amino acid metabolism

Reactions:
* L-Glutamate <=> Ammonia + 2-Oxoglutarate. L-Glutamate + NADP+ + H2O <=> 2-Oxoglutarate + Ammonia + NADPH + H+ (R00248, EC 1.4.1.13, 1.4.1.4). Catalysed by glutamate dehydrogenase (NADP+): C4N19_06155; glutamate synthase (NADPH) small chain: gltA (C4N19_10325).
* L-Glutamine + 2-Oxoglutarate => L-Glutamate. 2 L-Glutamate + NADP+ <=> L-Glutamine + 2-Oxoglutarate + NADPH + H+ (R00114, EC 1.4.1.13). Catalysed by glutamate synthase (NADPH) small chain: gltA.
* L-Glutamate => L-Glutamine. ATP + L-Glutamate + Ammonia <=> ADP + Orthophosphate + L-Glutamine (R00253, EC 6.3.1.2). Catalysed by glutamine synthetase: C4N19_05110.
* L-Glutamine => Ammonia + L-Glutamate. L-Glutamine + H2O <=> L-Glutamate + Ammonia (R00256, EC 3.5.1.2, 6.3.5.5). Catalysed by glutaminase: glsA (C4N19_05230); carbamoyl-phosphate synthase large subunit: C4N19_10820; carbamoyl-phosphate synthase small subunit: C4N19_10825.
* L-Glutamine => Carbamoyl phosphate. 2 ATP + L-Glutamine + HCO3- + H2O <=> 2 ADP + Orthophosphate + L-Glutamate + Carbamoyl phosphate (R00575, EC 6.3.5.5). Catalysed by carbamoyl-phosphate synthase large subunit: C4N19_10820; carbamoyl-phosphate synthase small subunit: C4N19_10825.
* L-Glutamine => D-Glucosamine 6-phosphate. L-Glutamine + D-Fructose 6-phosphate <=> L-Glutamate + D-Glucosamine 6-phosphate (R00768, EC 2.6.1.16). Catalysed by glutamine---fructose-6-phosphate transaminase (isomerizing): glmS (C4N19_06760).
* L-Glutamine => 5-Phosphoribosylamine. 5-Phosphoribosylamine + Diphosphate + L-Glutamate <=> L-Glutamine + 5-Phospho-alpha-D-ribose 1-diphosphate + H2O (R01072, EC 2.4.2.14). Catalysed by amidophosphoribosyltransferase: C4N19_11460.
* L-Aspartate <=> Oxaloacetate. L-Aspartate + 2-Oxoglutarate <=> Oxaloacetate + L-Glutamate (R00355, EC 2.6.1.1). Catalysed by aspartate aminotransferase: C4N19_10140.
* L-Aspartate => Oxaloacetate. L-Aspartate + H2O + Oxygen <=> Oxaloacetate + Ammonia + Hydrogen peroxide (R00357, EC 1.4.3.16). Catalysed by L-aspartate oxidase: C4N19_07630.
* L-Aspartate => L-Asparagine. ATP + L-Aspartate + Ammonia <=> AMP + Diphosphate + L-Asparagine (R00483, EC 6.3.1.1). Catalysed by aspartate--ammonia ligase: C4N19_13225.
* L-Asparagine => L-Aspartate. L-Asparagine + H2O <=> L-Aspartate + Ammonia (R00485, EC 3.5.1.1). Catalysed by L-asparaginase: C4N19_07520.
* L-Aspartate => Fumarate. L-Aspartate <=> Fumarate + Ammonia (R00490, EC 4.3.1.1). Catalysed by aspartate ammonia-lyase: aspA (C4N19_07515).
* L-Aspartate => N6-(1,2-Dicarboxyethyl)-AMP. GTP + IMP + L-Aspartate <=> GDP + Orthophosphate + N6-(1,2-Dicarboxyethyl)-AMP (R01135, EC 6.3.4.4). Catalysed by adenylosuccinate synthase: C4N19_04280.
* N6-(1,2-Dicarboxyethyl)-AMP => Fumarate. N6-(1,2-Dicarboxyethyl)-AMP <=> Fumarate + AMP (R01083, EC 4.3.2.2). Catalysed by adenylosuccinate lyase: C4N19_01505.
* L-Aspartate => N-Carbamoyl-L-aspartate. Carbamoyl phosphate + L-Aspartate <=> Orthophosphate + N-Carbamoyl-L-aspartate (R01397, EC 2.1.3.2). Catalysed by aspartate carbamoyltransferase catalytic subunit: C4N19_10380.
* L-Aspartate => N-(L-Arginino)succinate. ATP + L-Citrulline + L-Aspartate <=> AMP + Diphosphate + N-(L-Arginino)succinate (R01954, EC 6.3.4.5). Catalysed by argininosuccinate synthase: C4N19_01045.
* N-(L-Arginino)succinate => Fumarate. N-(L-Arginino)succinate <=> Fumarate + L-Arginine (R01086, EC 4.3.2.1). Catalysed by argininosuccinate lyase: argH (C4N19_03170).
